Organism: Ditibartonella apihabitans. Proteins placed by automatic annotation (unreviewed entries).

Member: UDP-glucose 4-epimerase (EC 5.1.3.2). Genes: BBC0178_010480 (A0A1U9MAN3)
  UDP-alpha-D-glucose = UDP-alpha-D-galactose [RHEA:22168]

Pathway: galactose metabolism (carbohydrate metabolism) in Ditibartonella apihabitans.
